Organism: Nicotiana tabacum
Source: PlantRegMap

Genes with the motif in their promoter (1018):
atpH, LOC107758919, LOC107758950, LOC107759140, LOC107759154, LOC107759183, LOC107759256, LOC107759320, LOC107759327, LOC107759544, LOC107759618, LOC107759664, LOC107759762, LOC107759944, LOC107760038, LOC107760102, LOC107760153, LOC107760192, LOC107760240, LOC107760247, LOC107760266, LOC107760493, LOC107760552, LOC107760729, LOC107761021,
LOC107761164, LOC107761421, LOC107761557, LOC107761745, LOC107761747, LOC107761777, LOC107761800, LOC107761930, LOC107762027, LOC107762161, LOC107762248, LOC107762261, LOC107762304, LOC107762361, LOC107762362, LOC107762512, LOC107762695, LOC107762800, LOC107762871, LOC107762922, LOC107763184, LOC107763417, LOC107763478, LOC107763606, LOC107763751,
LOC107763775, LOC107763976, LOC107763981, LOC107764027, LOC107764084, LOC107764236, LOC107764242, LOC107764446, LOC107764568, LOC107764795, LOC107764854, LOC107764859, LOC107764957, LOC107765001, LOC107765048, LOC107765095, LOC107765141, LOC107765204, LOC107765283, LOC107765332, LOC107765345, LOC107765405, LOC107765821, LOC107765939, LOC107766037,
LOC107766060, LOC107766076, LOC107766153, LOC107766235, LOC107766296, LOC107766303, LOC107766411, LOC107766614, LOC107766814, LOC107766876, LOC107766891, LOC107766969, LOC107767112, LOC107767136, LOC107767229, LOC107767279, LOC107767343, LOC107767415, LOC107767481, LOC107767496, LOC107767579, LOC107767580, LOC107767722, LOC107767778, LOC107767839,
LOC107768056, LOC107768149, LOC107768278, LOC107768361, LOC107768372, LOC107768427, LOC107768455, LOC107768552, LOC107768641, LOC107768706, LOC107768896, LOC107768987, LOC107769015, LOC107769022, LOC107769123, LOC107769163, LOC107769195, LOC107769398, LOC107769407, LOC107769524, LOC107769542, LOC107769613, LOC107769615, LOC107769749, LOC107769755,
LOC107769770, LOC107769797, LOC107769841, LOC107769881, LOC107770115, LOC107770189, LOC107770281, LOC107770311, LOC107770332, LOC107770342, LOC107770566, LOC107770607, LOC107770879, LOC107770944, LOC107770979, LOC107770981, LOC107770985, LOC107771001, LOC107771024, LOC107771060, LOC107771076, LOC107771189, LOC107771192, LOC107771201, LOC107771306,
LOC107771314, LOC107771349, LOC107771352, LOC107771447, LOC107771537, LOC107771615, LOC107771890, LOC107771982, LOC107772024, LOC107772035, LOC107772064, LOC107772159, LOC107772295, LOC107772425, LOC107772503, LOC107772616, LOC107772730, LOC107773160, LOC107773167, LOC107773283, LOC107773379, LOC107773496, LOC107773501, LOC107773598, LOC107773793,
LOC107773811, LOC107774034, LOC107774134, LOC107774153, LOC107774285, LOC107774296, LOC107774309, LOC107774346, LOC107774403, LOC107774411, LOC107774447, LOC107774460, LOC107774470, LOC107774564, LOC107774588, LOC107774610, LOC107774681, LOC107774919, LOC107774975, LOC107774978, LOC107775057, LOC107775421, LOC107775453, LOC107775495, LOC107775565,
LOC107775683, LOC107775855, LOC107775881, LOC107775981, LOC107775988, LOC107776026, LOC107776057, LOC107776062, LOC107776145, LOC107776240, LOC107776296, LOC107776338, LOC107776441, LOC107776477, LOC107776494, LOC107776498, LOC107776557, LOC107776903, LOC107776983, LOC107777057, LOC107777059, LOC107777066, LOC107777078, LOC107777098, LOC107777289,
LOC107777533, LOC107777558, LOC107777658, LOC107777817, LOC107777851, LOC107777940, LOC107777984, LOC107777991, LOC107778223, LOC107778383, LOC107778403, LOC107778620, LOC107778656, LOC107778659, LOC107778726, LOC107778829, LOC107779150, LOC107779181, LOC107779229, LOC107779279, LOC107779291, LOC107779300, LOC107779371, LOC107779374, LOC107779376,
LOC107779456, LOC107779565, LOC107779666, LOC107779796, LOC107779809, LOC107780020, LOC107780199, LOC107780215, LOC107780279, LOC107780303, LOC107780315, LOC107780570, LOC107780590, LOC107780681, LOC107780700, LOC107780834, LOC107780837, LOC107780902, LOC107781094, LOC107781302, LOC107781474, LOC107781584, LOC107781722, LOC107782151, LOC107782195,
LOC107782233, LOC107782389, LOC107782511, LOC107782575, LOC107782630, LOC107782745, LOC107782778, LOC107782781, LOC107782797, LOC107782814, LOC107782868, LOC107783054, LOC107783141, LOC107783404, LOC107783491, LOC107783540, LOC107783600, LOC107783656, LOC107783744, LOC107783757, LOC107783811, LOC107783814, LOC107783912, LOC107784066, LOC107784115,
LOC107784214, LOC107784309, LOC107784369, LOC107784397, LOC107784411, LOC107784473, LOC107784581, LOC107784612, LOC107784747, LOC107784825, LOC107784836, LOC107784870, LOC107784911, LOC107784956, LOC107785057, LOC107785105, LOC107785165, LOC107785190, LOC107785384, LOC107785409, LOC107785436, LOC107785536, LOC107785541, LOC107785633, LOC107785696,
LOC107785934, LOC107785954, LOC107786138, LOC107786288, LOC107786334, LOC107786349, LOC107786383, LOC107786491, LOC107786526, LOC107786589, LOC107786661, LOC107786746, LOC107786803, LOC107786813, LOC107786870, LOC107786885, LOC107786886, LOC107787151, LOC107787181, LOC107787227, LOC107787266, LOC107787458, LOC107787460, LOC107787586, LOC107787605,
LOC107787631, LOC107787633, LOC107787650, LOC107787710, LOC107787766, LOC107787817, LOC107787900, LOC107787916, LOC107787974, LOC107787984, LOC107788098, LOC107788139, LOC107788153, LOC107788174, LOC107788204, LOC107788457, LOC107788464, LOC107788552, LOC107788553, LOC107788693, LOC107788768, LOC107788968, LOC107789224, LOC107789227, LOC107789267,
LOC107789349, LOC107789437, LOC107789451, LOC107789486, LOC107789527, LOC107789574, LOC107789674, LOC107789695, LOC107789777, LOC107789781, LOC107789948, LOC107790034, LOC107790126, LOC107790361, LOC107790436, LOC107790453, LOC107790537, LOC107790700, LOC107790720, LOC107790723, LOC107790896, LOC107790920, LOC107790928, LOC107790932, LOC107790939,
LOC107790950, LOC107790970, LOC107791066, LOC107791145, LOC107791160, LOC107791412, LOC107791439, LOC107791541, LOC107791564, LOC107791642, LOC107791721, LOC107791799, LOC107791905, LOC107791955, LOC107792010, LOC107792024, LOC107792056, LOC107792114, LOC107792116, LOC107792286, LOC107792294, LOC107792335, LOC107792391, LOC107792406, LOC107792438,
LOC107792478, LOC107792531, LOC107792535, LOC107792549, LOC107792605, LOC107792742, LOC107792769, LOC107792927, LOC107792947, LOC107792957, LOC107792967, LOC107793055, LOC107793159, LOC107793295, LOC107793340, LOC107793393, LOC107793420, LOC107793512, LOC107793635, LOC107793652, LOC107793707, LOC107793851, LOC107793938, LOC107794058, LOC107794066,
LOC107794072, LOC107794116, LOC107794124, LOC107794226, LOC107794256, LOC107794383, LOC107794505, LOC107794627, LOC107794659, LOC107794719, LOC107794734, LOC107794735, LOC107794775, LOC107794883, LOC107794956, LOC107794959, LOC107795084, LOC107795215, LOC107795225, LOC107795775, LOC107795817, LOC107795920, LOC107796046, LOC107796168, LOC107796286,
LOC107796291, LOC107796292, LOC107796332, LOC107796368, LOC107796403, LOC107796468, LOC107796505, LOC107796567, LOC107796751, LOC107796761, LOC107796826, LOC107796919, LOC107797082, LOC107797141, LOC107797145, LOC107797229, LOC107797268, LOC107797304, LOC107797385, LOC107797492, LOC107797493, LOC107797515, LOC107797604, LOC107797703, LOC107797714,
LOC107797871, LOC107797972, LOC107798077, LOC107798165, LOC107798299, LOC107798553, LOC107798622, LOC107798626, LOC107798826, LOC107798850, LOC107798896, LOC107798902, LOC107798980, LOC107799005, LOC107799086, LOC107799323, LOC107799358, LOC107799416, LOC107799450, LOC107799607, LOC107799673, LOC107799748, LOC107799883, LOC107799886, LOC107799901,
LOC107799954, LOC107799971, LOC107800033, LOC107800139, LOC107800178, LOC107800214, LOC107800227, LOC107800312, LOC107800331, LOC107800361, LOC107800445, LOC107800586, LOC107800594, LOC107800693, LOC107800957, LOC107800980, LOC107800982, LOC107801109, LOC107801137, LOC107801283, LOC107801293, LOC107801347, LOC107801387, LOC107801451, LOC107801490,
LOC107801529, LOC107801547, LOC107801638, LOC107801693, LOC107801724, LOC107801743, LOC107801766, LOC107801947, LOC107801957, LOC107802065, LOC107802204, LOC107802282, LOC107802285, LOC107802314, LOC107802479, LOC107802539, LOC107802632, LOC107802724, LOC107802744, LOC107802781, LOC107802801, LOC107802934, LOC107802936, LOC107803090, LOC107803124,
LOC107803145, LOC107803164, LOC107803185, LOC107803207, LOC107803306, LOC107803324, LOC107803389, LOC107803402, LOC107803478, LOC107803586, LOC107803681, LOC107803778, LOC107803795, LOC107803878, LOC107804203, LOC107804503, LOC107804581, LOC107804725, LOC107804740, LOC107804853, LOC107804970, LOC107804994, LOC107805021, LOC107805138, LOC107805288,
LOC107805338, LOC107805402, LOC107805414, LOC107805767, LOC107805791, LOC107805991, LOC107806035, LOC107806085, LOC107806088, LOC107806094, LOC107806149, LOC107806154, LOC107806243, LOC107806361, LOC107806377, LOC107806430, LOC107806438, LOC107806489, LOC107806493, LOC107806520, LOC107806545, LOC107806585, LOC107806754, LOC107806810, LOC107806936,
LOC107807215, LOC107807245, LOC107807345, LOC107807498, LOC107807518, LOC107807553, LOC107807615, LOC107807664, LOC107807693, LOC107808123, LOC107808313, LOC107808605, LOC107808654, LOC107808678, LOC107808709, LOC107808811, LOC107808822, LOC107808861, LOC107808868, LOC107808927, LOC107808941, LOC107809068, LOC107809089, LOC107809259, LOC107809264,
LOC107809305, LOC107809322, LOC107809417, LOC107809426, LOC107809547, LOC107809616, LOC107809632, LOC107809677, LOC107809686, LOC107809769, LOC107809779, LOC107809871, LOC107809919, LOC107809982, LOC107810232, LOC107810256, LOC107810280, LOC107810487, LOC107810532, LOC107810577, LOC107810748, LOC107810795, LOC107810894, LOC107810895, LOC107810969,
LOC107811007, LOC107811016, LOC107811194, LOC107811195, LOC107811216, LOC107811268, LOC107811363, LOC107811370, LOC107811480, LOC107811527, LOC107811539, LOC107811796, LOC107811932, LOC107811936, LOC107811949, LOC107811954, LOC107811982, LOC107812016, LOC107812023, LOC107812058, LOC107812076, LOC107812288, LOC107812338, LOC107812343, LOC107812432,
LOC107812486, LOC107812582, LOC107812589, LOC107812642, LOC107812698, LOC107812700, LOC107812741, LOC107812795, LOC107812842, LOC107812886, LOC107812903, LOC107813024, LOC107813076, LOC107813114, LOC107813262, LOC107813307, LOC107813499, LOC107813575, LOC107813592, LOC107813661, LOC107813698, LOC107813720, LOC107813744, LOC107813756, LOC107813793,
LOC107813885, LOC107813912, LOC107813961, LOC107814057, LOC107814140, LOC107814174, LOC107814182, LOC107814217, LOC107814379, LOC107814504, LOC107814537, LOC107814595, LOC107814603, LOC107814622, LOC107814631, LOC107814634, LOC107814709, LOC107814712, LOC107814892, LOC107814988, LOC107815016, LOC107815213, LOC107815214, LOC107815244, LOC107815338,
LOC107815354, LOC107815403, LOC107815463, LOC107815836, LOC107815962, LOC107816057, LOC107816087, LOC107816202, LOC107816206, LOC107816415, LOC107816455, LOC107816462, LOC107816538, LOC107816606, LOC107816647, LOC107816687, LOC107816690, LOC107816694, LOC107816767, LOC107816940, LOC107816969, LOC107816995, LOC107817310, LOC107817318, LOC107817404,
LOC107817530, LOC107817531, LOC107817540, LOC107817801, LOC107817804, LOC107818005, LOC107818081, LOC107818132, LOC107818197, LOC107818220, LOC107818359, LOC107818423, LOC107818504, LOC107818516, LOC107818535, LOC107818536, LOC107818560, LOC107818686, LOC107818727, LOC107818732, LOC107818744, LOC107818853, LOC107818900, LOC107819066, LOC107819228,
LOC107819269, LOC107819325, LOC107819333, LOC107819410, LOC107819568, LOC107819585, LOC107819612, LOC107819632, LOC107819654, LOC107819696, LOC107819768, LOC107819840, LOC107819876, LOC107819992, LOC107819996, LOC107820016, LOC107820017, LOC107820126, LOC107820230, LOC107820233, LOC107820361, LOC107820668, LOC107820801, LOC107820886, LOC107820930,
LOC107821001, LOC107821021, LOC107821171, LOC107821258, LOC107821304, LOC107821413, LOC107821443, LOC107821568, LOC107821624, LOC107821648, LOC107821695, LOC107821874, LOC107821889, LOC107821891, LOC107821921, LOC107821935, LOC107821936, LOC107821975, LOC107822289, LOC107822426, LOC107822663, LOC107822692, LOC107822693, LOC107822738, LOC107822769,
LOC107822877, LOC107822974, LOC107823057, LOC107823073, LOC107823123, LOC107823153, LOC107823284, LOC107823324, LOC107823517, LOC107823608, LOC107823655, LOC107823732, LOC107823742, LOC107823768, LOC107823938, LOC107823956, LOC107823986, LOC107824126, LOC107824158, LOC107824273, LOC107824335, LOC107824439, LOC107824455, LOC107824470, LOC107824471,
LOC107824513, LOC107824547, LOC107824698, LOC107824785, LOC107824814, LOC107824818, LOC107824875, LOC107824952, LOC107825006, LOC107825065, LOC107825072, LOC107825105, LOC107825117, LOC107825176, LOC107825288, LOC107825318, LOC107825390, LOC107825416, LOC107825433, LOC107825459, LOC107825529, LOC107825660, LOC107825684, LOC107825745, LOC107825894,
LOC107825975, LOC107826102, LOC107826117, LOC107826166, LOC107826234, LOC107826241, LOC107826335, LOC107826495, LOC107826554, LOC107826590, LOC107826660, LOC107826690, LOC107826742, LOC107826798, LOC107826887, LOC107826915, LOC107826982, LOC107826996, LOC107827228, LOC107827315, LOC107827374, LOC107827435, LOC107827703, LOC107827723, LOC107827757,
LOC107827760, LOC107827765, LOC107827838, LOC107827894, LOC107827997, LOC107828053, LOC107828213, LOC107828239, LOC107828240, LOC107828293, LOC107828361, LOC107828408, LOC107828439, LOC107828510, LOC107828563, LOC107828781, LOC107828869, LOC107828921, LOC107828950, LOC107829516, LOC107829544, LOC107829615, LOC107829661, LOC107829682, LOC107829729,
LOC107829794, LOC107829817, LOC107829864, LOC107830083, LOC107830104, LOC107830210, LOC107830462, LOC107830488, LOC107830498, LOC107830516, LOC107830537, LOC107830551, LOC107830588, LOC107830676, LOC107830882, LOC107830943, LOC107830967, LOC107830986, LOC107831014, LOC107831040, LOC107831201, LOC107831214, LOC107831290, LOC107831358, LOC107831528,
LOC107831624, LOC107831754, LOC107831799, LOC107831878, LOC107831884, LOC107832004, LOC107832010, LOC107832014, LOC107832020, LOC107832269, LOC107832281, LOC107832302, LOC107832439, LOC107832477, LOC107832590, LOC107832694, LOC107832756, LOC107832825, nad5, orf111, orf111c, orf114a, orf125f, orf129d, orf134b,
orf138a, orf147, orf166a, orf171, petN, rrn5, TRNAA-AGC, TRNAC-GCA, TRNAD-GUC, TRNAE-UUC, TRNAG-GCC, TRNAI-AAU, TRNAK-CUU, TRNAR-CCG, trnD, trnE, trnE(uuc), trnY

Regulon: LOC107829641 targets
